# ATP-dependent chromatin remodeling - Durio zibethinus (durian)
KEGG pathway dzi03082
Organism: Durio zibethinus (durian) (Eukaryotes > Plants > Eudicots > Mallow family)
Derived from the reference map by orthology, which does not show that the pathway is active here.
Class: Genetic Information Processing > Chromosome

Genes
NF-YB11 (111285822): DNA polymerase epsilon subunit 3 [K02326; EC 2.7.7.7]
111301258: ruvB-like protein 1 isoform X1 [K04499; EC 5.6.2.4]
111303820: ruvB-like protein 1 [K04499; EC 5.6.2.4]
111294072: ubiquitin carboxyl-terminal hydrolase 2-like [K05610; EC 3.4.19.12]
111311472: ubiquitin carboxyl-terminal hydrolase 2-like isoform X1 [K05610; EC 3.4.19.12]
111282992: histone deacetylase 19-like [K06067; EC 3.5.1.98]
HDA6 (111286015): histone deacetylase 6 isoform X1 [K06067; EC 3.5.1.98]
111290022: histone deacetylase 6-like isoform X1 [K06067; EC 3.5.1.98]
HDA9 (111303776): histone deacetylase 9 [K06067; EC 3.5.1.98]
111309173: histone deacetylase 19-like [K06067; EC 3.5.1.98]
111293126: transformation/transcription domain-associated protein-like isoform X1 [K08874]
111300098: transformation/transcription domain-associated protein-like isoform X1 [K08874]
111284796: WD-40 repeat-containing protein MSI4-like [K10752]
111299160: WD-40 repeat-containing protein MSI4-like [K10752]
111303109: WD-40 repeat-containing protein MSI4-like [K10752]
111274476: probable histone H2A variant 3 [K11251]
111275732: histone H2A.6-like [K11251]
HTA7 (111277314): probable histone H2A.5 [K11251]
111277914: histone H2AX-like [K11251]
111278903: probable histone H2A variant 3 [K11251]
111281262: probable histone H2A variant 3 [K11251]
111281398: probable histone H2A.3 [K11251]
111283815: histone H2A variant 1-like [K11251]
111285234: histone H2A [K11251]
111286794: probable histone H2A variant 3 [K11251]
111288334: histone H2A.6 [K11251]
111295305: histone H2AX-like [K11251]
111296150: histone H2A-like [K11251]
111296334: histone H2AX-like [K11251]
111299070: probable histone H2A variant 3 [K11251]
111301417: histone H2A-like [K11251]
111301637: histone H2A.6-like [K11251]
111303618: histone H2A-like [K11251]
111305152: histone H2AX-like [K11251]
111306102: histone H2A variant 1-like [K11251]
111311915: histone H2A-like [K11251]
111313433: histone H2A variant 1 [K11251]
111314194: histone H2AX [K11251]
111314197: histone H2AX-like [K11251]
111299924: ruvB-like 2 [K11338; EC 5.6.2.3]
111317041: ruvB-like 2 [K11338; EC 5.6.2.3]
111284589: actin-related protein 4-like [K11340]
111302764: actin-related protein 4-like isoform X1 [K11340]
111302858: CHD3-type chromatin-remodeling factor PICKLE-like isoform X1 [K11643; EC 5.6.2.-]
111287106: ATP-dependent helicase BRM-like isoform X1 [K11647; EC 5.6.2.-]
BRM (111304751): ATP-dependent helicase BRM isoform X1 [K11647; EC 5.6.2.-]
BSH (111294432): chromatin structure-remodeling complex protein BSH [K11648]
111281666: LOW QUALITY PROTEIN: SWI/SNF complex subunit SWI3D-like [K11649]
111289618: SWI/SNF complex subunit SWI3A-like isoform X1 [K11649]
111296677: SWI/SNF complex subunit SWI3D-like [K11649]
111298371: SWI/SNF complex subunit SWI3C-like isoform X1 [K11649]
111308872: SWI/SNF complex subunit SWI3D-like isoform X1 [K11649]
111312273: SWI/SNF complex subunit SWI3C-like isoform X1 [K11649]
111315218: SWI/SNF complex subunit SWI3B-like isoform X1 [K11649]
111315657: SWI/SNF complex subunit SWI3C isoform X1 [K11649]
111317794: SWI/SNF complex subunit SWI3B-like isoform X3 [K11649]
111284939: SWI/SNF complex component SNF12 homolog isoform X1 [K11650]
111292106: SWI/SNF complex component SNF12 homolog [K11650]
111316554: LOW QUALITY PROTEIN: SWI/SNF complex component SNF12 homolog [K11650]
111292662: ISWI chromatin-remodeling complex ATPase CHR11 [K11654; EC 5.6.2.-]
111306819: ISWI chromatin-remodeling complex ATPase CHR11-like isoform X1 [K11654; EC 5.6.2.-]
PIE1 (111276770): helicase SRCAP/SWR1 [K11661; EC 5.6.2.-]
ARP6 (111299037): actin-related protein 6 [K11662]
SWC2 (111275340): vacuolar protein sorting-associated protein 72 [K11664]
INO80 (111297976): chromatin-remodeling ATPase INO80 [K11665; EC 5.6.2.-]
111294393: uncharacterized protein LOC111294393 [K11671]
ARP5 (111310194): actin-related protein 5 [K11672]
ARP9 (111279660): actin-related protein 8 [K11673]
111309140: bromodomain and WD repeat-containing protein 1-like [K22184]
111312915: bromodomain-containing protein 9-like [K22184]
